A KEGG organism pathway
Organism: Oryzomicrobium terrae (Prokaryotes > Bacteria > Betaproteobacteria > Oryzomicrobium)
Derived from the reference map by orthology, which does not show that the pathway is active here.
Only part of this genome's gene assignments is listed here.

## Reactions
* 3-Hydroxyanthranilate => Cinnavalininate. 2 3-Hydroxyanthranilate + 4 Oxygen <=> Cinnavalininate + 2 Superoxide + 2 Hydrogen peroxide + 2 H+ (R02670, EC 1.11.1.21). Catalysed by catalase-peroxidase: katG (OTERR_05870).
* Indole-3-acetaldehyde => Indole-3-acetate. Indole-3-acetaldehyde + NAD+ + H2O <=> Indole-3-acetate + NADH + H+ (R02678, EC 1.2.1.3). Catalysed by aldehyde dehydrogenase (NAD+): OTERR_00490, betB (OTERR_07080).
* 2-Oxoadipate => Glutaryl-CoA. 2-Oxoadipate + CoA + NAD+ <=> Glutaryl-CoA + CO2 + NADH + H+ (R01933, EC 1.2.1.-). Catalysed by dihydrolipoyl dehydrogenase: lpd (OTERR_14520), lpd (OTERR_25680); 2-oxoglutarate dehydrogenase E2 component (dihydrolipoamide succinyltransferase): sucB (OTERR_14510).
* Glutaryl-CoA => Crotonoyl-CoA. Glutaryl-CoA + Electron-transferring flavoprotein <=> Crotonoyl-CoA + Reduced electron-transferring flavoprotein + CO2 (R02488, EC 1.3.8.6). Catalysed by glutaryl-CoA dehydrogenase: gcdH (OTERR_26740).
* Crotonoyl-CoA => (S)-3-Hydroxybutanoyl-CoA. (S)-3-Hydroxybutanoyl-CoA <=> Crotonoyl-CoA + H2O (R03026, EC 4.2.1.17). Catalysed by enoyl-CoA hydratase: paaF (OTERR_16250); 3-hydroxyacyl-CoA dehydrogenase / enoyl-CoA hydratase / 3-hydroxybutyryl-CoA epimerase: fadB (OTERR_26550).
* (S)-3-Hydroxybutanoyl-CoA => Acetoacetyl-CoA. (S)-3-Hydroxybutanoyl-CoA + NAD+ <=> Acetoacetyl-CoA + NADH + H+ (R01975, EC 1.1.1.35). Catalysed by 3-hydroxyacyl-CoA dehydrogenase / enoyl-CoA hydratase / 3-hydroxybutyryl-CoA epimerase: fadB.
* Acetoacetyl-CoA => Acetyl-CoA. 2 Acetyl-CoA <=> CoA + Acetoacetyl-CoA (R00238, EC 2.3.1.9). Catalysed by acetyl-CoA C-acetyltransferase: atoB (OTERR_01840), atoB (OTERR_20790), fadA (OTERR_26570).
* 5-Hydroxyindoleacetaldehyde => 5-Hydroxyindoleacetate. 5-Hydroxyindoleacetaldehyde + NAD+ + H2O <=> 5-Hydroxyindoleacetate + H+ + NADH (R04903, EC 1.2.1.3). Catalysed by aldehyde dehydrogenase (NAD+): OTERR_00490, betB.

Name of this pathway: Tryptophan metabolism - Oryzomicrobium terrae
KEGG pathway otr00380
Class: Metabolism > Amino acid metabolism
